L-threonine degradation via oxydo-reductase pathway in Siphonobacter aquaeclarae

Class: Amino-acid degradation. Proteins placed by automatic annotation (unreviewed entries).

Sub-pathway: glycine from L-threonine
Step 2 of 2: glycine C-acetyltransferase (EC 2.3.1.29). Genes: kbl (SAMN04488090_2735, A0A1G9R4W2)
  glycine + acetyl-CoA = (2S)-2-amino-3-oxobutanoate + CoA [RHEA:20736]
